L-serine biosynthesis in Natronospirillum operosum

Class: Amino-acid biosynthesis. Proteins placed by automatic annotation (unreviewed entries).

Sub-pathway: L-serine from 3-phospho-D-glycerate
Step 1 of 3: phosphoglycerate dehydrogenase (EC 1.1.1.95); 2-oxoglutarate reductase (EC 1.1.1.399). Genes: serA (E4656_09340, A0A4Z0WDG9)
  (2R)-3-phosphoglycerate + NAD(+) = 3-phosphooxypyruvate + NADH + H(+) [RHEA:12641]
  (R)-2-hydroxyglutarate + NAD(+) = 2-oxoglutarate + NADH + H(+) [RHEA:49612]
Step 2 of 3: phosphoserine transaminase (EC 2.6.1.52). Genes: E4656_05960 (A0A4Z0WB86)
  O-phospho-L-serine + 2-oxoglutarate = 3-phosphooxypyruvate + L-glutamate [RHEA:14329]
  4-(phosphooxy)-L-threonine + 2-oxoglutarate = (R)-3-hydroxy-2-oxo-4-phosphooxybutanoate + L-glutamate [RHEA:16573]
Step 3 of 3: phosphoserine phosphatase (EC 3.1.3.3). Genes: serB (E4656_07760, A0A4Z0W7M2)
  O-phospho-D-serine + H2O = D-serine + phosphate [RHEA:24873]
  O-phospho-L-serine + H2O = L-serine + phosphate [RHEA:21208]
